Organism: Acidianus ambivalens. Proteins placed by automatic annotation (unreviewed entries).

Sub-pathway: heme O from protoheme
Step 1 of 1: heme o synthase (EC 2.5.1.141). Genes: ctaB (D1866_00335, A0A650CYQ6)
  heme b + (2E,6E)-farnesyl diphosphate + H2O = Fe(II)-heme o + diphosphate [RHEA:28070]

Pathway: heme O biosynthesis (porphyrin-containing compound metabolism) in Acidianus ambivalens.
